EMBL GEMs Formosa algae KMM 3553: Folate Metabolism
Organism: Formosa algae KMM 3553
12 reactions and 9 genes.
The model file names no subsystems; reactions are grouped by the subsystem or pathway that their identifiers have in BiGG, VMH, KEGG or MetaCyc, so a group may be only a fragment of its pathway.

reaction | equation | compartment | EC | gene rule | PMID
Alkaline phosphatase  Dihydroneopterin | 2-Amino-4-hydroxy-6-(erythro-1,2,3-trihydroxypropyl)dihydropteridine triphosphate + 3 H2O -> Dihydroneopterin + 2 H+ + 3 Phosphate | cytosol | 3.1.3.1 | WP_057782002.1 | -
Glycolaldehyde dehydrogenase | Glycolaldehyde + H2O + Nicotinamide adenine dinucleotide -> Glycolate + 2 H+ + Nicotinamide adenine dinucleotide - reduced | cytosol | 1.2.1.21 | WP_057781925.1 or WP_057783592.1 | -
2-amino-4-hydroxy-6-hydroxymethyldihydropteridine diphosphokinase | ATP + 2 Amino 4 hydroxy 6 hydroxymethyl 7 8 dihydropteridine -> AMP + H+ + 2 Amino 4 hydroxy 6 hydroxymethyl 7 8 dihydropteridine diphosphate | cytosol | - | - | -
Dihydropteroate synthase | 4-Aminobenzoate + 2 Amino 4 hydroxy 6 hydroxymethyl 7 8 dihydropteridine diphosphate -> Dihydropteroate + Diphosphate | cytosol | 2.5.1.15 | WP_057778061.1 | -
Methylenetetrahydrofolate dehydrogenase (NADP) | 5,10-Methylenetetrahydrofolate + Nicotinamide adenine dinucleotide phosphate <-> 5,10-Methenyltetrahydrofolate + Nicotinamide adenine dinucleotide phosphate - reduced | cytosol | 1.5.1.5 | WP_057783860.1 | -
Methenyltetrahydrofolate cyclohydrolase | H2O + 5,10-Methenyltetrahydrofolate <-> 10-Formyltetrahydrofolate + H+ | cytosol | 3.5.4.9 | WP_057783860.1 | -
Formyltetrahydrofolate deformylase | 10-Formyltetrahydrofolate + H2O -> Formate + H+ + 5,6,7,8-Tetrahydrofolate | cytosol | 3.5.1.10 | WP_057781737.1 | -
Formate-tetrahydrofolate ligase | ATP + Formate + 5,6,7,8-Tetrahydrofolate -> 10-Formyltetrahydrofolate + ADP + Phosphate | cytosol | 6.3.4.3 | WP_057783860.1 | -
Tetrahydrofolate aminomethyltransferase | H2O + 5,10-Methenyltetrahydrofolate -> 5-Formyltetrahydrofolate + H+ | cytosol | 2.1.2.10 | WP_057783392.1 | -
Aminomethyltransferase | 5-Formyltetrahydrofolate + H+ -> H2O + 5,10-Methenyltetrahydrofolate | cytosol | 2.1.2.10 | WP_057783058.1 | -
Dihydrofolate reductase | 7,8-Dihydrofolate + Nicotinamide adenine dinucleotide phosphate <-> Nicotinamide adenine dinucleotide phosphate - reduced + Folate | cytosol | - | WP_057777929.1 | -
Folate reductase | Nicotinamide adenine dinucleotide phosphate - reduced + Folate -> 7,8-Dihydrofolate + Nicotinamide adenine dinucleotide phosphate | cytosol | 1.5.1.3 | WP_057777929.1 | -

Genes: WP_057782002.1, WP_057777929.1, WP_057778061.1, WP_057783058.1, WP_057781737.1, WP_057783860.1, WP_057781925.1, WP_057783592.1, WP_057783392.1